Organism: Eucalyptus grandis
Source: MapMan bin assignment (PLAZA 5.0)

Component SecA1 (1):
LOC104434338

Component SecY1 (1):
- LOC104437456 (preprotein translocase subunit SCY1, chloroplastic)

Component SecE1 (3):
Eucgr.B01085, Eucgr.L01274, LOC104430737

MapMan bin: Protein translocation > chloroplast > thylakoid membrane Sec1 translocation system
Identifier: 23.1.5
Parent bin: Protein translocation > chloroplast
Child terms with annotated genes: Protein translocation > chloroplast > thylakoid membrane Sec1 translocation system > component SecA1 (1); Protein translocation > chloroplast > thylakoid membrane Sec1 translocation system > component SecY1 (1); Protein translocation > chloroplast > thylakoid membrane Sec1 translocation system > component SecE1 (3)
